A KEGG organism pathway
Organism: Chitinophaga horti (Prokaryotes > Bacteria > Bacteroidota > Chitinophaga)
Projected from a reference pathway through KEGG orthologs, so not all of it need apply to this organism.
Only part of this genome's gene assignments is listed here.

## Reaction sequence 1
Step 1: beta-D-Glucose 6-phosphate => D-Glucono-1,5-lactone 6-phosphate. beta-D-Glucose 6-phosphate + NADP+ <=> D-Glucono-1,5-lactone 6-phosphate + NADPH + H+ (R02736, EC 1.1.1.363, 1.1.1.49). Catalysed by glucose-6-phosphate 1-dehydrogenase: zwf (MKQ68_17655). Alternatively: beta-D-Glucose 6-phosphate + NAD+ <=> D-Glucono-1,5-lactone 6-phosphate + NADH + H+ (R10907, EC 1.1.1.363). Catalysed by glucose-6-phosphate 1-dehydrogenase: zwf.
Step 2: D-Glucono-1,5-lactone 6-phosphate => 6-Phospho-D-gluconate. D-Glucono-1,5-lactone 6-phosphate + H2O <=> 6-Phospho-D-gluconate (R02035, EC 3.1.1.31). Catalysed by 6-phosphogluconolactonase: pgl (MKQ68_17650); 6-phosphogluconolactonase: MKQ68_13050.
Step 3: 6-Phospho-D-gluconate => D-Ribulose 5-phosphate. 6-Phospho-D-gluconate + NADP+ <=> D-Ribulose 5-phosphate + CO2 + NADPH + H+ (R01528, EC 1.1.1.44). Catalysed by 6-phosphogluconate dehydrogenase: gndA (MKQ68_17660). Alternatively: 6-Phospho-D-gluconate + NAD+ <=> D-Ribulose 5-phosphate + CO2 + NADH + H+ (R10221, EC 1.1.1.343). Catalysed by 6-phosphogluconate dehydrogenase: gndA.
Step 4: D-Ribulose 5-phosphate <=> D-Xylulose 5-phosphate (R01529, EC 5.1.3.1). Catalysed by ribulose-phosphate 3-epimerase: rpe (MKQ68_06450).
Step 5: From the product of step 3: D-Ribulose 5-phosphate <=> D-Ribose 5-phosphate. D-Ribose 5-phosphate <=> D-Ribulose 5-phosphate (R01056, EC 5.3.1.6). Catalysed by ribose 5-phosphate isomerase A: rpiA (MKQ68_14250); ribose 5-phosphate isomerase B: rpiB (MKQ68_20745).
Step 6: D-Ribose 5-phosphate + D-Xylulose 5-phosphate <=> Sedoheptulose 7-phosphate + D-Glyceraldehyde 3-phosphate. Sedoheptulose 7-phosphate + D-Glyceraldehyde 3-phosphate <=> D-Ribose 5-phosphate + D-Xylulose 5-phosphate (R01641, EC 2.2.1.1). Catalysed by transketolase: tkt (MKQ68_05550), MKQ68_23920, MKQ68_24470.
Step 7: Sedoheptulose 7-phosphate + D-Glyceraldehyde 3-phosphate <=> D-Erythrose 4-phosphate + D-Fructose 6-phosphate (R08575, EC 2.2.1.2). Catalysed by transaldolase: fsa (MKQ68_01330).
Step 8: D-Erythrose 4-phosphate + D-Xylulose 5-phosphate <=> D-Fructose 6-phosphate + D-Glyceraldehyde 3-phosphate. D-Fructose 6-phosphate + D-Glyceraldehyde 3-phosphate <=> D-Erythrose 4-phosphate + D-Xylulose 5-phosphate (R01067, EC 2.2.1.1). Catalysed by transketolase: tkt, MKQ68_23920, MKQ68_24470.
Step 9: D-Fructose 6-phosphate <=> alpha-D-Glucose 6-phosphate. alpha-D-Glucose 6-phosphate <=> D-Fructose 6-phosphate (R13199, EC 5.3.1.9). Catalysed by glucose-6-phosphate isomerase: pgi (MKQ68_08215).
Step 10: alpha-D-Glucose 6-phosphate <=> beta-D-Glucose 6-phosphate (R02739, EC 5.3.1.9). Catalysed by glucose-6-phosphate isomerase: pgi.

## Reaction sequence 2 (genes listed for only part of it)
Step 1: D-Ribulose 5-phosphate + Formaldehyde <=> D-arabino-Hex-3-ulose 6-phosphate. Reaction R05338.
Step 2: D-arabino-Hex-3-ulose 6-phosphate <=> D-Fructose 6-phosphate. Reaction R05339.
Step 3: D-Fructose 6-phosphate => D-Fructose 1,6-bisphosphate. ATP + D-Fructose 6-phosphate <=> ADP + D-Fructose 1,6-bisphosphate (R00756, EC 2.7.1.11). Catalysed by 6-phosphofructokinase 1: pfkA (MKQ68_14610).
Step 4: D-Fructose 1,6-bisphosphate <=> D-Glyceraldehyde 3-phosphate. D-Fructose 1,6-bisphosphate <=> Glycerone phosphate + D-Glyceraldehyde 3-phosphate (R01068, EC 4.1.2.13). Catalysed by fructose-bisphosphate aldolase, class II: fbaA (MKQ68_09265).

## Further reactions
* 2-Dehydro-3-deoxy-6-phospho-D-gluconate <=> D-Glyceraldehyde 3-phosphate + Pyruvate (R05605, EC 4.1.2.14). Catalysed by 2-dehydro-3-deoxyphosphogluconate aldolase / (4S)-4-hydroxy-2-oxoglutarate aldolase: eda (MKQ68_17135).
* D-Ribose 5-phosphate <=> 5-Phospho-alpha-D-ribose 1-diphosphate. ATP + D-Ribose 5-phosphate <=> AMP + 5-Phospho-alpha-D-ribose 1-diphosphate (R01049, EC 2.7.6.1). Catalysed by ribose-phosphate pyrophosphokinase: MKQ68_00665, prs (MKQ68_24050).
* 2-Dehydro-3-deoxy-D-gluconate => 2-Dehydro-3-deoxy-6-phospho-D-gluconate. ATP + 2-Dehydro-3-deoxy-D-gluconate <=> ADP + 2-Dehydro-3-deoxy-6-phospho-D-gluconate (R01541, EC 2.7.1.45). Catalysed by 2-dehydro-3-deoxygluconokinase: MKQ68_17140.
* D-Glyceraldehyde 3-phosphate => 3-Phospho-D-glycerate. D-Glyceraldehyde 3-phosphate + NADP+ + H2O <=> 3-Phospho-D-glycerate + NADPH + H+ (R01058, EC 1.2.1.9). Catalysed by glyceraldehyde-3-phosphate dehydrogenase (NADP+): MKQ68_24825.
* D-Fructose 1,6-bisphosphate => D-Fructose 6-phosphate. D-Fructose 1,6-bisphosphate + H2O <=> D-Fructose 6-phosphate + Orthophosphate (R00762, EC 3.1.3.11). Catalysed by fructose-1,6-bisphosphatase I: fbp (MKQ68_06520).
* alpha-D-Glucose 6-phosphate <=> beta-D-Fructose 6-phosphate (R02740, EC 5.3.1.9). Catalysed by glucose-6-phosphate isomerase: pgi.
* D-Gluconic acid => 6-Phospho-D-gluconate. ATP + D-Gluconic acid <=> ADP + 6-Phospho-D-gluconate (R01737, EC 2.7.1.12). Catalysed by gluconokinase: MKQ68_22870.
* D-Glycerate => 2-Phospho-D-glycerate. D-Glycerate + ATP <=> 2-Phospho-D-glycerate + ADP (R08572, EC 2.7.1.165). Catalysed by glycerate 2-kinase: MKQ68_17425.
* D-Glucono-1,5-lactone => D-Gluconic acid. D-Glucono-1,5-lactone + H2O <=> D-Gluconic acid (R01519, EC 3.1.1.17). Catalysed by gluconolactonase: MKQ68_19830.
* alpha-D-Ribose 1-phosphate <=> D-Ribose 5-phosphate (R01057, EC 5.4.2.2). Catalysed by phosphoglucomutase: MKQ68_13245.
* beta-D-Glucose <=> D-Glucono-1,5-lactone. beta-D-Glucose + NAD+ <=> D-Glucono-1,5-lactone + NADH + H+ (R01520, EC 1.1.1.47). Catalysed by glucose 1-dehydrogenase: MKQ68_13055.
* beta-D-Glucose <=> D-Glucono-1,5-lactone. beta-D-Glucose + NADP+ <=> D-Glucono-1,5-lactone + NADPH + H+ (R01521, EC 1.1.1.47). Catalysed by glucose 1-dehydrogenase: MKQ68_13055.
* 2-Deoxy-D-ribose 5-phosphate <=> D-Glyceraldehyde 3-phosphate. 2-Deoxy-D-ribose 5-phosphate <=> D-Glyceraldehyde 3-phosphate + Acetaldehyde (R01066, EC 4.1.2.4). Catalysed by deoxyribose-phosphate aldolase: deoC (MKQ68_18595).
* D-Glucose => D-Glucono-1,5-lactone. D-Glucose + Ubiquinone <=> D-Glucono-1,5-lactone + Ubiquinol (R06620, EC 1.1.5.2). Catalysed by quinoprotein glucose dehydrogenase: MKQ68_02870.

The pathway described above: Pentose phosphate pathway - Chitinophaga horti
KEGG pathway chor00030
Class: Metabolism > Carbohydrate metabolism

## Modules complete in this genome
* Pentose phosphate pathway (Pentose phosphate cycle) (M00004)
* PRPP biosynthesis, ribose-5P => PRPP (M00005)
* Pentose phosphate pathway, oxidative phase, glucose-6P => ribulose-5P (M00006)
* Pentose phosphate pathway, non-oxidative phase, fructose-6P => ribose-5P (M00007)
